Pyridoxal phosphate biosynthesis in Paralcaligenes KSB-10

Genome GCF_021266465.1 (Betaproteobacteria); 5 of 8 orthologous groups present.

- PdxB, 4-phosphoerythronate dehydrogenase (COG1052; EC 1.1.1.290): LSG25_RS01540 (WP_232742966.1, 316 aa), LSG25_RS02225 (WP_232743094.1, 324 aa), LSG25_RS09315 (WP_232744377.1, 322 aa), LSG25_RS12805 (WP_232741311.1, 313 aa), LSG25_RS14085 (WP_232741543.1, 306 aa), LSG25_RS17120 (WP_232742092.1, 323 aa), LSG25_RS20270 (WP_232742668.1, 317 aa)
  4-phospho-D-erythronate + NAD(+) = (R)-3-hydroxy-2-oxo-4-phosphooxybutanoate + NADH + H(+)
- dxs, Deoxyxylulose-5-phosphate synthase (COG1154; EC 2.2.1.7): LSG25_RS08585 (WP_232744247.1, 622 aa)
  D-glyceraldehyde 3-phosphate + pyruvate + H(+) = 1-deoxy-D-xylulose 5-phosphate + CO2
- pdxA, 4-hydroxy-L-threonine phosphate dehydrogenase PdxA (COG1995; EC 1.1.1.262): LSG25_RS08545 (WP_232744240.1, 335 aa), LSG25_RS14250 (WP_232741574.1, 341 aa), LSG25_RS19010 (WP_232744768.1, 343 aa)
  4-(phosphooxy)-L-threonine + NAD(+) = 3-amino-2-oxopropyl phosphate + CO2 + NADH
- pdxJ, Pyridoxine 5'-phosphate synthase PdxJ (COG0854; EC 2.6.99.2): LSG25_RS03135 (WP_232743265.1, 242 aa)
  3-amino-2-oxopropyl phosphate + 1-deoxy-D-xylulose 5-phosphate = pyridoxine 5'-phosphate + phosphate + 2 H2O + H(+)
- pdxH, Pyridoxine/pyridoxamine 5'-phosphate oxidase (COG0259; EC 1.4.3.5): LSG25_RS10535 (WP_232740899.1, 210 aa)
  (1) pyridoxamine 5'-phosphate + O2 + H2O = pyridoxal 5'-phosphate + H2O2 + NH4(+). (2) pyridoxine 5'-phosphate + O2 = pyridoxal 5'-phosphate + H2O2
Not found in this genome: pdxK (COG2240), SNZ1 (COG0214), SNZ2 (COG0311)
